RNA processing > RNA surveillance > mRNA deadenylation-dependent decay > mRNA helicase (DHH1/DDX6)
Daucus carota, MapMan bin assignment (PLAZA 5.0)

Identifier: 16.4.2.6
Parent bin: RNA processing > RNA surveillance > mRNA deadenylation-dependent decay

Genes assigned to this bin (4):
DCAR_015938, DCAR_004647, DCAR_025139, DCAR_006916
